# Proteasome - Dichomitus squalens
KEGG pathway dsq03050
Organism: Dichomitus squalens (Eukaryotes > Fungi > Basidiomycetes > Agaricomycetes)
Derived from the reference map by orthology, which does not show that the pathway is active here.
Class: Genetic Information Processing > Folding, sorting and degradation

The proteasome is a protein-destroying apparatus involved in many essential cellular functions, such as regulation of cell cycle, cell differentiation, signal transduction pathways, antigen processing for appropriate immune responses, stress signaling, inflammatory responses, and apoptosis. It is capable of degrading a variety of cellular proteins in a rapid and timely fashion and most substrate proteins are modified by ubiquitin before their degradation by the proteasome. The proteasome is a large protein complex consisting of a proteolytic core called the 20S particle and ancillary factors that regulate its activity in various ways. The most common form is the 26S proteasome containing one 20S core particle and two 19S regulatory particles that enable the proteasome to degrade ubiquitinated proteins by an ATP-dependent mechanism. Another form is the immunoproteasome containing two 11S regulatory particles, PA28 alpha and PA28 beta, which are induced by interferon gamma under the conditions of intensified immune response. Other regulatory particles include PA28 gamma and PA200. Although PA28 gamma also belongs to a family of activators of the 20S proteasome, it is localized within the nucleus and forms a homoheptamer. PA28 gamma has been implicated in the regulation of cell cycle progression and apoptosis. PA200 has been identified as a large nuclear protein that stimulates proteasomal hydrolysis of peptides.

## Genes
- DICSQDRAFT_91479: diphenol oxidase-A2 [K03033]
- DICSQDRAFT_151307: PCI-domain-containing protein [K03035]
- DICSQDRAFT_98396: PCI-domain-containing protein [K03036]
- DICSQDRAFT_177669: PCI-domain-containing protein [K03037]
- DICSQDRAFT_159229: Mov34-domain-containing protein [K03038]
- DICSQDRAFT_182173: hypothetical protein [K03039]
- DICSQDRAFT_86529: Mov34-domain-containing protein [K03030]
- DICSQDRAFT_112897: hypothetical protein [K03031]
- DICSQDRAFT_164158: hypothetical protein [K03029]
- DICSQDRAFT_82135: 26S proteasome regulatory complex non-ATPase subcomplex Rpn1 subunit [K03028]
- DICSQDRAFT_131234: 26S proteasome regulatory complex non-ATPase subcomplex Rpn2/Psmd1 subunit [K03032]
- DICSQDRAFT_179837: 26S proteasome subunit P45 [K03061]
- DICSQDRAFT_153075: 26S proteasome subunit P45 [K03062]
- DICSQDRAFT_134116: endopeptidase [K03066]
- DICSQDRAFT_89782: 26S proteasome subunit P45 [K03064]
- DICSQDRAFT_87192: 26S proteasome subunit P45 [K03065]
- DICSQDRAFT_143278: 26S proteasome subunit P45 [K03063]
- DICSQDRAFT_94849: ARM repeat-containing protein [K06699]
- DICSQDRAFT_164307: hypothetical protein [K06699]
- DICSQDRAFT_154309: 20S proteasome subunit [K02730; EC 3.4.25.1]
- DICSQDRAFT_103510: 20S proteasome subunit [K02726; EC 3.4.25.1]
- DICSQDRAFT_79558: N-terminal nucleophile aminohydrolase [K02728; EC 3.4.25.1]
- DICSQDRAFT_97119: N-terminal nucleophile aminohydrolase [K02731; EC 3.4.25.1]
- DICSQDRAFT_131813: proteasome subunit alpha type 5 [K02729; EC 3.4.25.1]
- DICSQDRAFT_103502: 20S proteasome subunit [K02725; EC 3.4.25.1]
- DICSQDRAFT_93445: 20S proteasome subunit [K02727; EC 3.4.25.1]
- DICSQDRAFT_19866: 20S proteasome subunit [K02738; EC 3.4.25.1]
- DICSQDRAFT_140775: proteasome subunit [K02739; EC 3.4.25.1]
- DICSQDRAFT_101665: N-terminal nucleophile aminohydrolase [K02735; EC 3.4.25.1]
- DICSQDRAFT_89011: N-terminal nucleophile aminohydrolase [K02734; EC 3.4.25.1]
- DICSQDRAFT_132253: N-terminal nucleophile aminohydrolase [K02737; EC 3.4.25.1]
- DICSQDRAFT_111024: proteasome subunit [K02732; EC 3.4.25.1]
- DICSQDRAFT_111318: proteasome endopeptidase complex beta subunit [K02736; EC 3.4.25.1]
- DICSQDRAFT_112873: hypothetical protein [K06700]
- DICSQDRAFT_175572: hypothetical protein [K11599]
- DICSQDRAFT_113392: proteasome maturation factor UMP1 [K11599]
